very long chain fatty acid biosynthesis I

Organism: Zea mays CML52
Source: MaizeGDB_E2P2_CML52 E2P2 pathway table (computationally predicted pathway/genome database)

Identifier: PWY-5080
Synonyms: VLCFAs biosynthesis I; VLCFAs biosynthesis
Pathway class: Fatty Acid Biosynthesis
Evidence in the reference record: computational

Summary (from the reference record of this pathway):
A significant amount of the fatty acids synthesized in animals by the cytosolic enzyme complex fatty acid synthase (FAS) or taken up by the diet are further elongated into very long chain fatty acids (VLCFAs), which are at least 22 carbons in length. VLCFAs are also important in plants, where they are the main constituents of hydrophobic polymers (such as cuticular waxes, seed oils and membrane sphigolipids) that prevent dessication at the leaf surface and provide stability to pollen grains [PMID 15277688]. VLCFAs are synthesized in the endoplasmic reticulum by sequential addition of C2 moieties from malonyl-CoA to preformed C18 acyl groups derived from the de novo fatty acid biosynthesis pathway. Each elongation cycle is composed of 4 reactions, similar to that of de novo fatty acid biosynthesis, condensation of a long-chain acyl-CoA and malonyl-CoA to form a 3-oxoacyl-CoA, reduction to a 3-hydroxyacyl-CoA, dehydration to a trans-2,3-dehydroacyl-CoA, and a final reduction to yield a chain-elongated fatty acyl-CoA [PMID 16564093]. Unlike in de novo fatty acid biosynthesis, malonyl-CoA rather than a malonyl-[acp] is used in the condensing reaction. The elongation cycle is catalyzed by a membrane-bound enzyme complex, the elongase [PMID 10907783], which is composed of four enzymes, 3-ketoacyl-CoA synthase or condensing enzyme [PMID 11341960], 3-ketoacyl-CoA reductase, 3-hydroxyacyl-CoA dehydratase and enoyl-CoA reductase [PMID 15829606]. Substrate and tissue specificity of VLCFAs elongation is determined by the condensing enzyme, which catalyzes the rate-limiting reaction. Both saturated and unsaturated fatty acids are elongated via this pathway. Both NADPH and NADH were shown used as the effective reducing power in the two reduction steps, however in many reported cases NADPH is the 'preferred' reductant (reviewed in [PMID 8190743] and [PMID 16564093]).

Steps:
1. a very-long-chain 2,3,4-saturated fatty acyl CoA + malonyl-CoA => a very-long-chain 3-oxoacyl-CoA + CO2 + coenzyme A (EC 2.3.1.199; RXN-7697)
   enzyme: very-long-chain 3-oxoacyl-CoA synthase, encoded by Zm00019ab005330, Zm00019ab006620, Zm00019ab009570, Zm00019ab011040, Zm00019ab018420, Zm00019ab026490, Zm00019ab034020, Zm00019ab034110, Zm00019ab047000, Zm00019ab052820, Zm00019ab055410, Zm00019ab068930, Zm00019ab097750, Zm00019ab128270, Zm00019ab153180, Zm00019ab153190, Zm00019ab158240, Zm00019ab168970, Zm00019ab172930, Zm00019ab179900, Zm00019ab206280, Zm00019ab212860, Zm00019ab230650, Zm00019ab243390, Zm00019ab248220, Zm00019ab269710, Zm00019ab284200, Zm00019ab284530, Zm00019ab298560, Zm00019ab307110, Zm00019ab326290, Zm00019ab329510, Zm00019ab331070, Zm00019ab331360, Zm00019ab367330, Zm00019ab372540, Zm00019ab378660, Zm00019ab385070, Zm00019ab386230, Zm00019ab400380, Zm00019ab423200, Zm00019ab426440, Zm00019ab446720
2. a very-long-chain 3-oxoacyl-CoA + NADPH + H+ => a very-long-chain (3R)-3-hydroxyacyl-CoA + NADP+ (EC 1.1.1.330; RXN-7698)
   enzyme: very-long-chain 3-oxoacyl-CoA reductase, encoded by Zm00019ab001450, Zm00019ab017140, Zm00019ab022590, Zm00019ab120120, Zm00019ab173820, Zm00019ab191310, Zm00019ab238340, Zm00019ab295580, Zm00019ab365880, Zm00019ab368440, Zm00019ab378360, Zm00019ab406920
3. a very-long-chain (3R)-3-hydroxyacyl-CoA => a very-long-chain (2E)-2-enoyl-CoA + H2O (EC 4.2.1.134; RXN-11750)
   enzyme: very-long-chain (3R)-3-hydroxyacyl-CoA dehydratase, encoded by Zm00019ab120210, Zm00019ab189900, Zm00019ab323870, Zm00019ab339120, Zm00019ab367350
4. a very-long-chain (2E)-2-enoyl-CoA + NADPH + H+ => a very-long-chain 2,3,4-saturated fatty acyl CoA + NADP+ (EC 1.3.1.93; RXN-7711)
   enzyme: very-long-chain enoyl-CoA reductase, encoded by Zm00019ab120240, Zm00019ab323860

Genes (62): Zm00019ab005330, Zm00019ab006620, Zm00019ab009570, Zm00019ab011040, Zm00019ab018420, Zm00019ab026490, Zm00019ab034020, Zm00019ab034110, Zm00019ab047000, Zm00019ab052820, Zm00019ab055410, Zm00019ab068930, Zm00019ab097750, Zm00019ab128270, Zm00019ab153180, Zm00019ab153190, Zm00019ab158240, Zm00019ab168970, Zm00019ab172930, Zm00019ab179900, Zm00019ab206280, Zm00019ab212860, Zm00019ab230650, Zm00019ab243390, Zm00019ab248220, Zm00019ab269710, Zm00019ab284200, Zm00019ab284530, Zm00019ab298560, Zm00019ab307110, Zm00019ab326290, Zm00019ab329510, Zm00019ab331070, Zm00019ab331360, Zm00019ab367330, Zm00019ab372540, Zm00019ab378660, Zm00019ab385070, Zm00019ab386230, Zm00019ab400380, Zm00019ab423200, Zm00019ab426440, Zm00019ab446720, Zm00019ab001450, Zm00019ab017140, Zm00019ab022590, Zm00019ab120120, Zm00019ab173820, Zm00019ab191310, Zm00019ab238340, Zm00019ab295580, Zm00019ab365880, Zm00019ab368440, Zm00019ab378360, Zm00019ab406920, Zm00019ab120210, Zm00019ab189900, Zm00019ab323870, Zm00019ab339120, Zm00019ab367350, Zm00019ab120240, Zm00019ab323860
